Multi-process regulation > ROP-GTPase regulatory system > RopGEF guanine nucleotide exchange factor activities > exchange factor (PRONE)
Beta vulgaris subsp. vulgaris, MapMan bin assignment (MapMan store resource 534)

Identifier: 27.5.3.1
Parent bin: Multi-process regulation > ROP-GTPase regulatory system > RopGEF guanine nucleotide exchange factor activities

Genes assigned to this bin (6):
bv1_004680_pkqc, bv2_025690_cqua, bv5_102170_nscu, bv8_196640_uznx, bv9_213250_fqrj, bv9_220990_ehth
